A KEGG organism pathway
Organism: Sulfuracidifex tepidarius (Prokaryotes > Archaea > Thermoproteota > Sulfuracidifex)
Projected from a reference pathway through KEGG orthologs, so not all of it need apply to this organism.

Genes:
  IC006_1766: Proteasome-activating nucleotidase [K03420]
  IC006_1731: Proteasome subunit alpha [K03432; EC 3.4.25.1]
  IC006_1242: Proteasome subunit beta [K03433; EC 3.4.25.1]
  IC006_1772: Proteasome subunit beta [K03433; EC 3.4.25.1]

Name of this pathway: Proteasome - Sulfuracidifex tepidarius
KEGG pathway step03050
Class: Genetic Information Processing > Folding, sorting and degradation

The proteasome is a protein-destroying apparatus involved in many essential cellular functions, such as regulation of cell cycle, cell differentiation, signal transduction pathways, antigen processing for appropriate immune responses, stress signaling, inflammatory responses, and apoptosis. It is capable of degrading a variety of cellular proteins in a rapid and timely fashion and most substrate proteins are modified by ubiquitin before their degradation by the proteasome. The proteasome is a large protein complex consisting of a proteolytic core called the 20S particle and ancillary factors that regulate its activity in various ways. The most common form is the 26S proteasome containing one 20S core particle and two 19S regulatory particles that enable the proteasome to degrade ubiquitinated proteins by an ATP-dependent mechanism. Another form is the immunoproteasome containing two 11S regulatory particles, PA28 alpha and PA28 beta, which are induced by interferon gamma under the conditions of intensified immune response. Other regulatory particles include PA28 gamma and PA200. Although PA28 gamma also belongs to a family of activators of the 20S proteasome, it is localized within the nucleus and forms a homoheptamer. PA28 gamma has been implicated in the regulation of cell cycle progression and apoptosis. PA200 has been identified as a large nuclear protein that stimulates proteasomal hydrolysis of peptides.
